FoF1-type ATP synthase in Agarivorans gilvus WH0801

Genome GCF_001420915.1 (Gammaproteobacteria); 8 of 12 orthologous groups present.

- AtpA, FoF1-type ATP synthase, alpha subunit (COG0056; EC 7.1.2.2): AR383_RS12705 (WP_055733474.1, 513 aa)
  ATP + H2O + 4 H(+)(in) = ADP + phosphate + 5 H(+)(out)
- AtpD, FoF1-type ATP synthase, beta subunit (COG0055; EC 7.1.2.2): AR383_RS12695 (WP_055733472.1, 458 aa)
  ATP + H2O + 4 H(+)(in) = ADP + phosphate + 5 H(+)(out)
- AtpG, FoF1-type ATP synthase, gamma subunit (COG0224; EC 7.1.2.2): AR383_RS12700 (WP_055733473.1, 287 aa)
  ATP + H2O + 4 H(+)(in) = ADP + phosphate + 5 H(+)(out)
- AtpH, FoF1-type ATP synthase, delta subunit (COG0712; EC 7.1.2.2): AR383_RS12710 (WP_055733475.1, 176 aa)
  ATP + H2O + 4 H(+)(in) = ADP + phosphate + 5 H(+)(out)
- AtpC, FoF1-type ATP synthase, epsilon subunit (COG0355; EC 7.1.2.2): AR383_RS12690 (WP_055733471.1, 141 aa)
  ATP + H2O + 4 H(+)(in) = ADP + phosphate + 5 H(+)(out)
- AtpF, FoF1-type ATP synthase, membrane subunit b or b' (COG0711; EC 7.1.2.2): AR383_RS12715 (WP_055733476.1, 157 aa)
  ATP + H2O + 4 H(+)(in) = ADP + phosphate + 5 H(+)(out)
- AtpE, FoF1-type ATP synthase, membrane subunit c/Archaeal/vacuolar-type H+-ATPase, subunit K (COG0636; EC 7.1.2.2): AR383_RS12720 (WP_016400258.1, 84 aa)
  ATP + H2O + 4 H(+)(in) = ADP + phosphate + 5 H(+)(out)
- AtpI, FoF1-type ATP synthase accessory protein AtpI (COG3312; EC 7.1.2.2): AR383_RS12730 (WP_055733477.1, 134 aa)
  ATP + H2O + 4 H(+)(in) = ADP + phosphate + 5 H(+)(out)
Not found in this genome: AtpB (COG0356), AtpZ (COG5336), Atp1 (COG5756), AtpR (COG5757)
